Regulon: Potri.007G135000 targets
Species: Populus trichocarpa
Database: PlantRegMap
Method: promoter motif matches that lie in conserved elements or pass the FunTFBS conservation filter

Targets with a functional binding site (FunTFBS) (23):
Potri.002G102700 Potri.013G081100 Potri.019G032500 Potri.019G052200 Potri.009G027100 Potri.006G205300 Potri.007G025300 Potri.005G188200 Potri.002G051300 Potri.003G090400 Potri.001G357900 Potri.005G188000 Potri.009G102800 Potri.004G127200 Potri.012G013600 Potri.017G060400 Potri.008G203400 Potri.T057800 Potri.016G009200 Potri.013G046600 Potri.003G221400 Potri.001G020500 Potri.012G010800

Targets with a motif in a conserved element (63):
Potri.001G344600, Potri.001G235200, Potri.015G134100, Potri.008G177100, Potri.002G041200, Potri.003G144900, Potri.002G117600, Potri.018G051200, Potri.013G051700, Potri.008G089000, Potri.010G174200, Potri.010G166200, Potri.009G143700, Potri.012G015700, Potri.016G025200, Potri.010G144700, Potri.008G046900, Potri.003G214100, Potri.014G015000, Potri.013G000300, Potri.005G052000, Potri.013G067000, Potri.003G133300, Potri.006G267500, Potri.005G116800,
Potri.010G166300, Potri.002G164400, Potri.006G140600, Potri.006G167900, Potri.002G143600, Potri.019G004200, Potri.001G101200, Potri.002G148600, Potri.007G146500, Potri.015G096000, Potri.018G080800, Potri.013G139600, Potri.006G167200, Potri.003G171400, Potri.001G258700, Potri.006G203800, Potri.005G171400, Potri.014G103100, Potri.T151900, Potri.005G221900, Potri.013G074700, Potri.001G120600, Potri.010G157900, Potri.T078600, Potri.018G080100,
Potri.010G161500, Potri.013G028700, Potri.001G031400, Potri.008G181400, Potri.008G175200, Potri.014G070000, Potri.008G064400, Potri.013G112800, Potri.001G199700, Potri.009G120800, Potri.009G048700, Potri.012G107100, Potri.009G009300
